Organism: Homo sapiens

Components:
- GOLIM4 (Golgi integral membrane protein 4, UniProt O00461)
- MGST3 (Glutathione S-transferase 3, mitochondrial, UniProt O14880)
- ERLIN1 (Erlin-1, UniProt O75477)
- ERLIN2 (Erlin-2, UniProt O94905)
- VAPB (Vesicle-associated membrane protein-associated protein B/C, UniProt O95292)
- TFRC (Transferrin receptor protein 1, UniProt P02786)
- CYC1 (Cytochrome c1, heme protein, mitochondrial, UniProt P08574)
- COX5B (Cytochrome c oxidase subunit 5B, mitochondrial, UniProt P10606)
- COX4I1 (Cytochrome c oxidase subunit 4 isoform 1, mitochondrial, UniProt P13073)
- VDAC1 (Non-selective voltage-gated ion channel VDAC1, UniProt P21796)
- STOM (Stomatin, UniProt P27105)
- ABCD1 (ATP-binding cassette sub-family D member 1, UniProt P33897)
- PHB1 (Prohibitin 1, UniProt P35232)
- SOAT1 (Sterol O-acyltransferase 1, UniProt P35610)
- VDAC2 (Non-selective voltage-gated ion channel VDAC2, UniProt P45880)
- CLCN7 (H(+)/Cl(-) exchange transporter 7, UniProt P51798)
- ATP2C1 (Calcium-transporting ATPase type 2C member 1, UniProt P98194)
- CAV1 (Caveolin-1, UniProt Q03135)
- CKAP4 (Cytoskeleton-associated protein 4, UniProt Q07065)
- MLEC (Malectin, UniProt Q14165)
- RABL3 (Rab-like protein 3, UniProt Q5HYI8)
- ACBD5 (Acyl-CoA-binding domain-containing protein 5, UniProt Q5T8D3)
- C6orf120 (UPF0669 protein C6orf120, UniProt Q7Z4R8)
- PIP4P1 (Type 1 phosphatidylinositol 4,5-bisphosphate 4-phosphatase, UniProt Q86T03)
- KTN1 (Kinectin, UniProt Q86UP2)
- MMGT1 (ER membrane protein complex subunit 5, UniProt Q8N4V1)
- UBAC2 (Ubiquitin-associated domain-containing protein 2, UniProt Q8NBM4)
- ATAD1 (Outer mitochondrial transmembrane helix translocase, UniProt Q8NBU5)
- MCU (Calcium uniporter protein, mitochondrial, UniProt Q8NE86)
- GPRC5A (Retinoic acid-induced protein 3, UniProt Q8NFJ5)
- PIEZO1 (Piezo-type mechanosensitive ion channel component 1, UniProt Q92508)
- CCDC127 (Coiled-coil domain-containing protein 127, UniProt Q96BQ5)
- SARAF (Store-operated calcium entry-associated regulatory factor, UniProt Q96BY9)
- RNF185 (E3 ubiquitin-protein ligase RNF185, UniProt Q96GF1)
- RMDN2 (Regulator of microtubule dynamics protein 2, UniProt Q96LZ7)
- MBOAT7 (Membrane-bound acylglycerophosphatidylinositol O-acyltransferase MBOAT7, UniProt Q96N66)
- SLC38A2 (Sodium-coupled neutral amino acid symporter 2, UniProt Q96QD8)
- TRPM7 (Transient receptor potential cation channel subfamily M member 7, UniProt Q96QT4)
- RMDN3 (Regulator of microtubule dynamics protein 3, UniProt Q96TC7)
- PHB2 (Prohibitin-2, UniProt Q99623)
- VKORC1 (Vitamin K epoxide reductase complex subunit 1, UniProt Q9BQB6)
- CHCHD6 (MICOS complex subunit MIC25, UniProt Q9BRQ6)
- TMEM43 (Transmembrane protein 43, UniProt Q9BTV4)
- TMEM109 (Voltage-gated monoatomic cation channel TMEM109, UniProt Q9BVC6)
- TMUB1 (Transmembrane and ubiquitin-like domain-containing protein 1, UniProt Q9BVT8)
- FUNDC2 (FUN14 domain-containing protein 2, UniProt Q9BWH2)
- SGPP1 (Sphingosine-1-phosphate phosphatase 1, UniProt Q9BX95)
- LNPK (Endoplasmic reticulum junction formation protein lunapark, UniProt Q9C0E8)
- DNAJC11 (DnaJ homolog subfamily C member 11, UniProt Q9NVH1)
- RMND1 (Required for meiotic nuclear division protein 1 homolog, UniProt Q9NWS8)
- CHCHD3 (MICOS complex subunit MIC19, UniProt Q9NX63)
- MYOF (Myoferlin, UniProt Q9NZM1)
- XPR1 (Solute carrier family 53 member 1, UniProt Q9UBH6)
- FAM8A1 (Protein FAM8A1, UniProt Q9UBU6)
- ATP6V1H (V-type proton ATPase subunit H, UniProt Q9UI12)
- STOML2 (Stomatin-like protein 2, mitochondrial, UniProt Q9UJZ1)
- KIDINS220 (Kinase D-interacting substrate of 220 kDa, UniProt Q9ULH0)
- VDAC3 (Non-selective voltage-gated ion channel VDAC3, UniProt Q9Y277)
- GOLT1B (Vesicle transport protein GOT1B, UniProt Q9Y3E0)

hu.MAP: huMAP3_10725.1
Evidence: machine learning method evidence used in automatic assertion (ECO:0008004)

Complex: Predicted complex ABCD1-ACBD5-ATAD1-ATP2C1 and others
Complex Portal accession: CPX-14939